Organism: Candidatus Criblamydia sequanensis CRIB-18. Proteins placed by automatic annotation (unreviewed entries).

Sub-pathway: 7,8-dihydrofolate from 2-amino-4-hydroxy-6-hydroxymethyl-7,8-dihydropteridine diphosphate and 4-aminobenzoate
Step 1 of 2: dihydropteroate synthase (EC 2.5.1.15). Genes: folP (CSEC_1116, A0A090CYV0)
  (7,8-dihydropterin-6-yl)methyl diphosphate + 4-aminobenzoate = 7,8-dihydropteroate + diphosphate [RHEA:19949]

Not placed at a step:
Other members. Genes: folK (CSEC_0170, A0A090DVK0)

Pathway: tetrahydrofolate biosynthesis (cofactor biosynthesis) in Candidatus Criblamydia sequanensis CRIB-18.
